# Xylene degradation - Ketogulonicigenium vulgare Y25
KEGG pathway kvu00622
Organism: Ketogulonicigenium vulgare Y25 (Prokaryotes > Bacteria > Alphaproteobacteria > Ketogulonicigenium)
Projected from a reference pathway through KEGG orthologs, so not all of it need apply to this organism.
Class: Metabolism > Xenobiotics biodegradation and metabolism

Reactions:
* 4-Methylcatechol => 2-Hydroxy-5-methyl-cis,cis-muconic semialdehyde. 4-Methylcatechol + Oxygen <=> 2-Hydroxy-5-methyl-cis,cis-muconic semialdehyde (R05295, EC 1.13.11.2). Catalysed by catechol 2,3-dioxygenase: EIO_0883, EIO_2354.
* 2,3-Dihydroxytoluene => 2-Hydroxy-6-keto-2,4-heptadienoate. 2,3-Dihydroxytoluene + Oxygen <=> 2-Hydroxy-6-keto-2,4-heptadienoate (R04089, EC 1.13.11.2). Catalysed by catechol 2,3-dioxygenase: EIO_0883, EIO_2354.
